Organism: Proteiniborus MB09-C3, genome GCF_030263895.1 (Clostridia); 8 of 10 orthologous groups of one pathway present.

- AcoB, Pyruvate/2-oxoglutarate/acetoin dehydrogenase complex, dehydrogenase (E1) component, beta subunit (COG0022; EC 1.2.4.1): QO263_RS06720 (WP_285627937.1, 325 aa)
- AceF, Pyruvate/2-oxoglutarate dehydrogenase complex, dihydrolipoamide acyltransferase (E2) component (COG0508; EC 2.3.1.12): QO263_RS06725 (WP_285627939.1, 441 aa)
- PorA, Pyruvate:ferredoxin oxidoreductase or related 2-oxoacid:ferredoxin oxidoreductase, alpha subunit (COG0674; EC 1.2.7.1): QO263_RS06295 (WP_285627765.1, 353 aa), QO263_RS07245 (WP_285628206.1, 1177 aa), QO263_RS12435 (WP_285621956.1, 379 aa), QO263_RS16255 (WP_285623652.1, 1173 aa)
- PorB, Pyruvate:ferredoxin oxidoreductase or related 2-oxoacid:ferredoxin oxidoreductase, beta subunit (COG1013; EC 1.2.7.1): QO263_RS06300 (WP_285627768.1, 248 aa), QO263_RS07245 (WP_285628206.1, 1177 aa), QO263_RS12430 (WP_285621953.1, 273 aa), QO263_RS16255 (WP_285623652.1, 1173 aa)
- PorG, Pyruvate:ferredoxin oxidoreductase or related 2-oxoacid:ferredoxin oxidoreductase, gamma subunit (COG1014; EC 1.2.7.1): QO263_RS06305 (WP_285627769.1, 179 aa), QO263_RS07245 (WP_285628206.1, 1177 aa), QO263_RS12425 (WP_285621950.1, 180 aa), QO263_RS14960 (WP_285623038.1, 191 aa), QO263_RS16255 (WP_285623652.1, 1173 aa)
- AcoA, TPP-dependent pyruvate or acetoin dehydrogenase subunit alpha (COG1071; EC 1.2.4.1): QO263_RS06715 (WP_285627934.1, 361 aa)
- PorD, Pyruvate:ferredoxin oxidoreductase or related 2-oxoacid:ferredoxin oxidoreductase, delta subunit (COG1144; EC 1.2.7.1): QO263_RS16255 (WP_285623652.1, 1173 aa)
- PflD, Pyruvate-formate lyase (COG1882; EC 2.3.1.54): QO263_RS00140 (WP_285624966.1, 786 aa)
Not found in this genome: AceE (COG2609), PDC1 (COG3961)

Pathway or system: Pyruvate oxidation.
